# Streptomycin biosynthesis - Pediococcus claussenii
KEGG pathway pce00521
Organism: Pediococcus claussenii (Prokaryotes > Bacteria > Bacilli > Pediococcus)
Projected from a reference pathway through KEGG orthologs, so not all of it need apply to this organism.
Class: Metabolism > Biosynthesis of other secondary metabolites

Reactions
* D-Glucose 1-phosphate <=> D-Glucose 6-phosphate (R08639, EC 5.4.2.2). Catalysed by phosphoglucomutase: PECL_538.
* 1D-myo-Inositol 3-phosphate => myo-Inositol. 1D-myo-Inositol 3-phosphate + H2O <=> myo-Inositol + Orthophosphate (R01187, EC 3.1.3.25). Catalysed by myo-inositol-1(or 4)-monophosphatase: PECL_836.
* D-Glucose => D-Glucose 6-phosphate. ATP + D-Glucose <=> ADP + D-Glucose 6-phosphate (R00299, EC 2.7.1.2). Catalysed by glucokinase: glcK (PECL_1101).
